chlorophyll cycle

Organism: Dianthus caryophyllus
Source: CarnationCyc enzyme list, placed on PMN pathways by enzyme name (computationally predicted pathway/genome database)

Identifier: PWY-5068
Synonyms: chlorophyll b biosynthesis
Pathway class: Chlorophyll a Biosynthesis
Linked pathways: chlorophyll a -> chlorophyll a degradation I; phytyl diphosphate -> phytyl diphosphate biosynthesis; chlorophyllide a -> 3,8-divinyl-chlorophyllide a biosynthesis I (aerobic, light-dependent)
Evidence in the reference record: computational
References: PMID 9770552

Summary (from the reference record of this pathway):
General Information: Chlorophyll a (Chla) and chlorophyll b (Chlb) are the light harvesting pigments that function to capture photons and transfer them to the reaction centers. Chla and Chlb share the same structure except for the side chain at C-7 which is a methyl group in Chla and a formyl group in Chlb. Whereas the biosynthesis of Chla has been widely reported (see chlorophyll a biosynthesis I and chlorophyll a biosynthesis II), that of Chlb has been more elusive. Although it has long been known that Chla appears before Chlb when chlorophyll synthesis begins, little was known of the formation of the formyl group of Chlb. The discovery of the chlorophyllide a oxidase (CAO) showed that this enzyme was sufficient for the transition of a- to b-type chlorophyll pigments [PMID 10758481, 10468639]. The subsequent reduction of Chlb, back to Chla (and its hydrolysis to chlorophyllide a) suggested the existence of a cyclic pathway for chlorophylls interconversion [PMID 8576141, 16228557].

Reaction steps:
1. chlorophyllide b + phytyl diphosphate + 2 H+ => chlorophyll b + diphosphate (EC 2.5.1.62; RXN-7674)
   no enzyme is linked to this step in the database
   follows step 7
2. chlorophyll b + NAD(P)H => 71-hydroxychlorophyll a + NAD(P)+ (EC 1.1.1.294; RXN-7678)
   enzyme: chlorophyll b reductase, encoded by DCA44632, DCA24057
3. 71-hydroxychlorophyll a + 2 reduced ferredoxin [iron-sulfur] cluster + 2 H+ => chlorophyll a + 2 oxidized ferredoxin [iron-sulfur] cluster + H2O (EC 1.17.7.2; RXN-7679)
   enzyme: 71-hydroxychlorophyll a reductase, encoded by DCA22156
4. chlorophyll a + diphosphate => chlorophyllide a + phytyl diphosphate + H+ (EC 2.5.1.62; RXN1F-66)
   enzyme: chlorophyll synthetase, encoded by DCA14974
5. chlorophyllide a + dioxygen + NADPH + H+ => 71-hydroxychlorophyllide a + H2O + NADP+ (EC 1.13.12.14; RXN-7676)
   enzyme: Chlorophyllide a oxygenase, encoded by DCA24343
6. 71-hydroxychlorophyllide a + dioxygen + NADPH + H+ => 71-dihydroxychlorophyllide a + H2O + NADP+ (EC 1.13.12.14; RXN-7677)
   enzyme: 71-hydroxychlorophyllide a monooxygenase, encoded by DCA24343
7. 71-dihydroxychlorophyllide a => chlorophyllide b + H2O (RXN-18400; spontaneous)

Genes (5): DCA44632, DCA24057, DCA22156, DCA14974, DCA24343
